N-acetylmuramate degradation in Microbacterium esteraromaticum

Class: Amino-sugar metabolism. Proteins placed by automatic annotation (unreviewed entries).

Member: N-acetylmuramic acid 6-phosphate etherase (EC 4.2.1.126). Genes: murQ (FM104_08500, A0A1R4JRD1)
  N-acetyl-D-muramate 6-phosphate + H2O = N-acetyl-D-glucosamine 6-phosphate + (R)-lactate [RHEA:26410]
